A KEGG organism pathway
Organism: Actinacidiphila reveromycinica (Prokaryotes > Bacteria > Actinomycetota > Actinacidiphila)
Genes are placed on KEGG's reference pathway by orthology. The organism may not use every step.

## Reactions
- Dolichyl phosphate D-mannose + [Protein]-L-serine <=> Dolichyl phosphate + G13027 (R07620, EC 2.4.1.109). Catalysed by dolichyl-phosphate-mannose-protein mannosyltransferase: RVR_3727.

This pathway is Other types of O-glycan biosynthesis - Actinacidiphila reveromycinica.
KEGG pathway arev00514
Class: Metabolism > Glycan biosynthesis and metabolism

O-linked glycosylation is the attachment of monosaccharides to the hydroxyl groups of amino acids, mostly serine and threonine, and is found in eukaryotes, archaea and bacteria. O-glycans exhibit diverse types of modifications where the innermost monosaccharide is N-acetylgalactosamine (map00512), mannose in mammals (map00515), and others (this map) including N-acetylglucosamine, fucose, glucose, galactose, mannose in yeast and arabinose in plants.
